Streptomycin biosynthesis - Roseiflexus castenholzii
KEGG pathway rca00521
Organism: Roseiflexus castenholzii (Prokaryotes > Bacteria > Chloroflexota > Roseiflexus)
The steps and any description are KEGG's general ones. This genome's genes are matched to them by orthology.
Class: Metabolism > Biosynthesis of other secondary metabolites

Streptomycin is an aminocyclitol-aminoglycoside antibiotic produced by Streptomyces griseus. Streptomycin consists of aminocyclitol (streptidine), 6-deoxyhexose (streptose), and N-methyl-L-glucosamine moieties, which are formed by independent biosynthetic pathways. All of the moieties are derived from D-glucose. The streptidine moiety is synthesized via myo-inositol, which is then oxidized at C-1 and transaminated to give scyllo-inosamine. After phosphorylation, the compound is transamidinated by arginine. The same procedure is repeated at the C-3 position. The streptose moiety is made from D-glucose via a dTDP-glucose pathway. The exact biosynthetic route for the N-methyl-L-glucosamine moiety is unknown, though the biosynthetic gene cluster have been proposed.

## dTDP-L-Rha biosynthesis, Glc-1P => dTDP-L-Rha (module M00793, complete in this genome)
1) D-Glucose 1-phosphate => dTDP-glucose. dTTP + D-Glucose 1-phosphate <=> Diphosphate + dTDP-glucose (R02328, EC 2.7.7.24). Catalysed by glucose-1-phosphate thymidylyltransferase: Rcas_1214, Rcas_4084.
2) dTDP-glucose => dTDP-4-oxo-6-deoxy-D-glucose. dTDP-glucose <=> dTDP-4-oxo-6-deoxy-D-glucose + H2O (R06513, EC 4.2.1.46). Catalysed by dTDP-glucose 4,6-dehydratase: Rcas_3431, Rcas_4267.
3) dTDP-4-oxo-6-deoxy-D-glucose <=> dTDP-4-dehydro-beta-L-rhamnose (R06514, EC 5.1.3.13). Catalysed by dTDP-4-dehydrorhamnose 3,5-epimerase: Rcas_3652.
4) dTDP-4-dehydro-beta-L-rhamnose => dTDP-L-rhamnose. dTDP-L-rhamnose + NADP+ <=> dTDP-4-dehydro-beta-L-rhamnose + NADPH + H+ (R02777, EC 1.1.1.133). Catalysed by dTDP-4-dehydrorhamnose reductase: Rcas_0381, Rcas_1699.

## Further reactions
* D-Glucose 1-phosphate <=> D-Glucose 6-phosphate (R08639, EC 5.4.2.2). Catalysed by phosphomannomutase / phosphoglucomutase: Rcas_2720.
* D-Glucose 6-phosphate <=> 1D-myo-Inositol 3-phosphate (R07324, EC 5.5.1.4). Catalysed by myo-inositol-1-phosphate synthase: Rcas_1160.
* 1D-myo-Inositol 3-phosphate => myo-Inositol. 1D-myo-Inositol 3-phosphate + H2O <=> myo-Inositol + Orthophosphate (R01187, EC 3.1.3.25). Catalysed by myo-inositol-1(or 4)-monophosphatase: Rcas_0054, Rcas_3994.
* D-Glucose => D-Glucose 6-phosphate. ATP + D-Glucose <=> ADP + D-Glucose 6-phosphate (R00299, EC 2.7.1.2). Catalysed by glucokinase: Rcas_2390, Rcas_2754, Rcas_2897.

## Modules complete in this genome
* dTDP-L-Rha biosynthesis, Glc-1P => dTDP-L-Rha (M00793)
